Staphylococcus capitis subsp. urealyticus Sc1365753
===================================================

Carbohydrate-active enzymes of this genome, by CAZy family (locus or protein name [GenBank protein]).
Taxonomy ID: 74703
Lineage: cellular organisms; Bacteria; Bacillati; Bacillota; Bacilli; Caryophanales; Staphylococcaceae; Staphylococcus; Staphylococcus capitis
Glycoside Hydrolases (GH) in 12 proteins; GlycosylTransferases (GT) in 25 proteins; Carbohydrate Esterases (CE) in 2 proteins; Carbohydrate-Binding Modules (CBM) in 4 proteins

GH1 (1): V6C92_03800 (LacG) [XCW29052.1]
GH13 (1): V6C92_06690 [XCW27289.1]
GH25 (1): V6C92_12085 [XCW28290.1]
GH32 (1): V6C92_04565 [XCW29188.1]
GH73 (5): V6C92_08910 [XCW27706.1]; V6C92_03305 [XCW28956.1]; V6C92_05450 [XCW29320.1]; V6C92_01380 [XCW28591.1]; V6C92_09075 [XCW27737.1]
GH170 (1): V6C92_03260 [XCW28947.1]
GHnc (2): V6C92_02695 (fragment) [XCW28841.1]; V6C92_04295 (fragment) [XCW29140.1]
GT2 (6): V6C92_10450 [XCW27996.1]; V6C92_02045 [XCW28715.1]; V6C92_02965 [XCW28891.1]; V6C92_01150 (IcaA) [XCW28547.1]; V6C92_02465 [XCW28795.1]; V6C92_10755 [XCW28054.1]
GT4 (7): V6C92_01255 (GtfA) [XCW28566.1]; V6C92_11765 [XCW28228.1]; V6C92_06895 (BshA) [XCW27330.1]; V6C92_00645 (GtfA) [XCW28453.1]; V6C92_00535 (GtfA) [XCW28433.1]; V6C92_02985 [XCW28895.1]; V6C92_11160 [XCW28132.1]
GT8 (3): V6C92_01260 (GtfB) [XCW28567.1]; V6C92_00540 (GtfB) [XCW28434.1]; V6C92_00650 (GtfB) [XCW28454.1]
GT26 (1): V6C92_10785 (TarA) [XCW28059.1]
GT28 (2): V6C92_09450 [XCW27804.1]; V6C92_07065 [XCW27362.1]
GT51 (3): V6C92_06935 [XCW27338.1]; V6C92_05645 [XCW29359.1]; V6C92_04940 (SgtB) [XCW29261.1]
GT119 (2): V6C92_04350 [XCW29151.1]; V6C92_08595 [XCW27645.1]
GTnc (1): V6C92_02070 [XCW28720.1]
CE4 (1): V6C92_01140 (IcaB) [XCW28545.1]
CE9 (1): V6C92_10465 (NagA) [XCW27999.1]
CBM50 (2): V6C92_06795 (EbpS) [XCW27310.1]; V6C92_10205 [XCW27950.1]
CBM50+CBM50 (1): V6C92_10645 [XCW28032.1]
CBM50+CBM50+CBM50 (1): V6C92_11770 [XCW28229.1]